Organism: Acinetobacter silvestris. Proteins placed by automatic annotation (unreviewed entries).

Sub-pathway: lipid IV(A) from (3R)-3-hydroxytetradecanoyl-[acyl-carrier-protein] and UDP-N-acetyl-alpha-D-glucosamine
Step 1 of 6: acyl-[acyl-carrier-protein]--UDP-N-acetylglucosamine O-acyltransferase (EC 2.3.1.129). Genes: lpxA (B9T28_03510, A0A1Y3CKD4)
  a (3R)-hydroxyacyl-[ACP] + UDP-N-acetyl-alpha-D-glucosamine = a UDP-3-O-[(3R)-3-hydroxyacyl]-N-acetyl-alpha-D-glucosamine + holo-[ACP] [RHEA:67812]
Step 2 of 6: UDP-3-O-acyl-N-acetylglucosamine deacetylase (EC 3.5.1.108). Genes: lpxC (B9T28_11950, A0A1Y3CD07)
  a UDP-3-O-[(3R)-3-hydroxyacyl]-N-acetyl-alpha-D-glucosamine + H2O = a UDP-3-O-[(3R)-3-hydroxyacyl]-alpha-D-glucosamine + acetate [RHEA:67816]
Step 4 of 6: UDP-2,3-diacylglucosamine diphosphatase (EC 3.6.1.54). Genes: lpxH (B9T28_10360, A0A1Y3CDP0)
  UDP-2-N,3-O-bis[(3R)-3-hydroxytetradecanoyl]-alpha-D-glucosamine + H2O = 2-N,3-O-bis[(3R)-3-hydroxytetradecanoyl]-alpha-D-glucosaminyl 1-phosphate + UMP + 2 H(+) [RHEA:25213]
Step 6 of 6: tetraacyldisaccharide 4'-kinase (EC 2.7.1.130). Genes: lpxK (B9T28_10585, A0A1Y3CH43)
  a lipid A disaccharide + ATP = a lipid IVA + ADP + H(+) [RHEA:67840]

Pathway: lipid IV(A) biosynthesis (glycolipid biosynthesis) in Acinetobacter silvestris.
